Pathway: Neuroactive ligand signaling - Tachysurus fulvidraco (yellow catfish)
KEGG pathway tfd04082
Organism: Tachysurus fulvidraco (yellow catfish) (Eukaryotes > Animals > Fishes > Siluriformes)
Projected from a reference pathway through KEGG orthologs, so not all of it need apply to this organism.
Class: Environmental Information Processing > Signaling molecules and interaction

[Interactions and regulation (reference wiring, genes placed by orthology)]
  L-Glutamate is linked to grm1a group (grm1a, grm1b, grm5a, 113637960 [GRM5]), grm2a group (grm2a, grm2b, grm3, grm4, grm6a, grm7, grm8a, grm8b, 113642703 [GRM4]), grin3a group (grin3a, grin3ba, grin3bb, grin1a, grin1b, grin2ab, grin2aa, grin2ba, grin2bb, grin2cb, grin2ca, grin2da, grin2db), gria1a group (gria1a, gria1b, gria2a, gria2b, gria3b, gria4b, gria4a), grik1b group (grik1b, grik1a, grik2, grik3, grik4, grik5, 113645474 [GRIK2]) and slc1a1 group (slc1a1, slc1a2a, slc1a2b, slc1a9, slc1a3a, slc1a3b, slc1a6, slc1a7b, slc1a7a, slc1a8a, 113657933 [SLC1A6]) (relation type not given).
  grm1a group activates 113641433 [GNAQ] and gnas/113658500 [GNAS].
  113641433 [GNAQ] activates plcb3 group (plcb3, plcb1l, plcb2, plcb4a, 113644350 [PLCB], 113659779 [PLCB]).
  plcb3 group is linked to prkcaa group (prkcaa, prkcab, prkcba, prkcbb, prkcg) via Diacylglycerol.
  gnas/113658500 [GNAS] activates adcy1b group (adcy1b, adcy1a, adcy2b, adcy2a, adcy3a, adcy5, adcy6b, adcy7, adcy8, adcy9a, 113651668 [ADCY3], si:dkey-206f10.1, 113635544 [ADCY4]).
  adcy1b group is linked to prkacab group (prkacab, prkacbb, prkacba, prkacaa) via 3',5'-Cyclic AMP.
  grm2a group activates gnb5a group (gnb5a, gnb5b, gnaia, gnai2b, gnai2a, gnai1, gnai3, gnao1b, gnao1a, gnb1b, gnb1a, gnb2, gnb3a, gnb3b, gng3, gng5, gng7, gng10, gngt1, gngt2b, gng13a, gng13b, gng2, gng14, gng12b, gng12a, gnb4a, gng8, si:ch211-286b5.5, si:dkey-204f11.64, 125139451 [GNG5]).
  gnb5a group inhibits adcy1a group (adcy1b, adcy1a, adcy2b, adcy2a, adcy3a, adcy5, adcy6b, adcy7, adcy8, adcy9a, gabrr2b, gabrr1, gabrr2a, 113651668 [ADCY3], si:dkey-206f10.1, 113635544 [ADCY4], 113646372 [GABRR], 113659710 [GABRR]).
  Calcium cation/Sodium cation is linked to grin3a group (relation type not given).
  Sodium cation is linked to gria1a group (relation type not given).
  L-Adrenaline/L-Noradrenaline is linked to adra1d group (adra1d, adra1ba, adra1bb, adra1ab, adra1aa), adrb1/adrb2a/adrb2b, adra2a group (adra2a, adra2b, adra2c, adra2db, adra2da, 113635531 [ADRA2C]) and slc6a2 (relation type not given).
  adra1d group activates gna11b/113657743 [GNA11]/113641433 [GNAQ].
  gna11b/113657743 [GNA11]/113641433 [GNAQ] activates plcb3 group.
  adra2a group activates gnb5a group.
  gnb5a group inhibits adcy1b group.
  adrb1/adrb2a/adrb2b activates gnas/113658500 [GNAS].
  L-Adrenaline/L-Noradrenaline is linked to slc18a2/113645259 [SLC18A1_2] (relation type not given).
  Sodium cation/Calcium cation is linked to grik1b group (relation type not given).
  L-Glutamate is linked to slc17a6b group (slc17a6b, slc17a7a, slc17a7b, slc17a8, slc17a6a) (relation type not given).
  Histamine is linked to hrh1, hrh2b/hrh2a and hrh3/113643927 [HRH3]/113658404 [HRH3] (relation type not given).
  hrh3/113643927 [HRH3]/113658404 [HRH3] activates gnb5a group.
  hrh2b/hrh2a activates gnas/113658500 [GNAS].
  hrh1 activates gna11b/113657743 [GNA11]/113641433 [GNAQ].
  Histamine is linked to slc18a2/113645259 [SLC18A1_2] (relation type not given).
  4-Aminobutanoate is linked to gabbr1b/gabbr1a/gabbr2, gabrr2b group (gabrr2b, gabrr1, gabrr2a, gabra4, gabra6b, gabra2a, gabra6a, gabra5, gabrb1, gabrb2a, gabrb3, gabrd, gabrg2, gabrg1, gabrz, gabrzb, gabrb4, 113646372 [GABRR], 113659710 [GABRR], 113635597 [GABRA], 113647557 [GABRA], 113650426 [GABRB], 113663729 [GABRG]) and slc6a1b group (slc6a1b, slc6a1a, slc6a1l, slc6a11b, slc6a13, slc6a22.1, 113634916 [SLC6A12], 113652309 [SLC6A12], 113642685 [SLC6A13], 113643117 [SLC6A13], 113643118 [SLC6A13], 113645617 [SLC6A13], 113655863 [SLC6A13]) (relation type not given).
  gabbr1b/gabbr1a/gabbr2 activates gnb5a group.
  Glycine is linked to glra1 group (glra1, glrba, glrbb, glra3) and slc6a9/slc6a5 (relation type not given).
  Cl- is linked to glra1 group (relation type not given).
  4-Aminobutanoate is linked to slc32a1/113658498 [SLC32A] (relation type not given).
  ATP/ADP/UTP is linked to p2ry1 group (p2ry1, p2ry4, si:dkey-78k11.9, 113660019 [P2RY1], 113643131 [P2RY2], 113661724 [P2RY2], 113660756 [P2RY6], 113648056 [P2RY11], 113648061 [P2RY11], 113648091 [P2RY11], 113648092 [P2RY11], 113648098 [P2RY11], 113648100 [P2RY11], 113648105 [P2RY11], 113648106 [P2RY11], 113648108 [P2RY11], 113648116 [P2RY11], 113648120 [P2RY11]) (relation type not given).
  p2ry1 group activates gna11b/113657743 [GNA11]/113641433 [GNAQ].
  ATP is linked to 113648056 [P2RY11] group (113648056 [P2RY11], 113648061 [P2RY11], 113648091 [P2RY11], 113648092 [P2RY11], 113648098 [P2RY11], 113648100 [P2RY11], 113648105 [P2RY11], 113648106 [P2RY11], 113648108 [P2RY11], 113648116 [P2RY11], 113648120 [P2RY11]) (relation type not given).
  113648056 [P2RY11] group activates gnas/113658500 [GNAS].
  Acetylcholine is linked to chrm1a group (chrm1a, chrm1b, chrm3b, chrm3a, chrm5b, chrm5a), chrm2b/chrm2a/chrm4a and chrna3 group (chrna3, chrna4b, chrna8, chrna11, chrna7a, chrnb5a, chrnb2, chrnb4, chrna6, 113639216 [CHRNA7], 113645959 [CHRNB2]) (relation type not given).
  chrm2b/chrm2a/chrm4a activates gnb5a group.
  chrm1a group activates gna11b/113657743 [GNA11]/113641433 [GNAQ].
  Glycine is linked to slc32a1/113658498 [SLC32A] (relation type not given).
  ADP/UDP-glucose is linked to p2ry12 group (p2ry12, 113640391 [P2RY13], 113640414 [P2RY13], 113643513 [P2RY14], 113643514 [P2RY14]) (relation type not given).
  p2ry12 group activates gnb5a group.
  ATP is linked to p2rx2 group (p2rx2, p2rx1, p2rx3b, p2rx3a, p2rx4a, p2rx5, p2rx8) (relation type not given).
  ATP is linked to adora1b/113641582 [ADORA1]/113659604 [ADORA3] (relation type not given).
  adora1b/113641582 [ADORA1]/113659604 [ADORA3] activates gnas/113658500 [GNAS].
  Adenosine is linked to adora2ab/adora2b/113651732 [ADORA2B] (relation type not given).
  adora2ab/adora2b/113651732 [ADORA2B] activates gnb5a group.
  Sodium cation/Calcium cation is linked to p2rx2 group (relation type not given).
  ache is linked to chata/113652229 [CHAT] via Choline.
  chata/113652229 [CHAT] is linked to slc18a3a/113652157 [SLC18A3] via Acetylcholine.
  Sodium cation/Calcium cation is linked to chrna3 group (relation type not given).
  pomcb/pomca activates mc3r/mc4r.
  mc3r/mc4r activates gnas/113658500 [GNAS].
  ATP is linked to slc17a9b/slc17a9a (relation type not given).
  Dopamine is linked to drd1b/drd1a, drd5a/113662051 [DRD5], parietopsin group (parietopsin, drd2a, drd2b, drd3, drd4b, drd4a, 113655811 [DRD2]) and slc6a3 (relation type not given).
  drd1b/drd1a activates 113641433 [GNAQ].
  parietopsin group activates gnb5a group.
  gnb5a group inhibits adcy5.
  drd5a/113662051 [DRD5] activates gnal2 group (gnal2, gnal, gnas, 113658500 [GNAS]).
  gnal2 group activates adcy5.
  adcy5 is linked to prkacab group via 3',5'-Cyclic AMP.
  Dopamine is linked to slc18a2/113645259 [SLC18A1_2] (relation type not given).
  113636814 [AGRP] inhibits mc3r/mc4r.
  pomcb/pomca activates ogfrl1 group (ogfrl1, ogfr, oprd1b, oprk1, oprl1, oprm1, 113661875 [OGFR], 113661876 [OGFR], 113641243 [OPRD1], 113657388 [OPRK1], 113658294 [OPRL1]).
  ogfrl1 group activates gnb5a group.
  pdyn activates ogfrl1 group.
  penka/penkb activates ogfrl1 group.
  pnoca/pnocb activates ogfrl1 group.
  tac1 activates tacr1a.
  tacr1a activates gna11b/113657743 [GNA11]/113641433 [GNAQ].
  Serotonin is linked to htr2aa group (htr2aa, htr2b, htr2ab, htr2cl1, 113647491 [HTR2]), htr4 group (htr4, htr6, htr7c, htr7a, si:dkey-247m21.3, 113650066 [HTR4], 113662665 [HTR7]), htr1ab group (htr1ab, htr1d, htr1fb, htr1fa, htr1b, htr5aa, htr5ab, 113661156 [HTR1], 113662364 [HTR1]), htr3a group (htr3a, 113639627 [HTR3], 113652488 [HTR3], 113663864 [HTR3]) and slc6a4b/slc6a4a (relation type not given).
  htr1ab group activates gnb5a group.
  htr4 group activates gnas/113658500 [GNAS].
  htr2aa group activates gna11b/113657743 [GNA11]/113641433 [GNAQ].
  tac1 activates tacr2.
  tacr2 activates gna11b/113657743 [GNA11]/113641433 [GNAQ].
  tac3a/tac3b activates tacr3l/tacr3a/113653056 [TACR3].
  tacr3l/tacr3a/113653056 [TACR3] activates gna11b/113657743 [GNA11]/113641433 [GNAQ].
  Sodium cation is linked to htr3a group (relation type not given).
  Serotonin is linked to slc18a2/113645259 [SLC18A1_2] (relation type not given).

[Genes]
  chata (113639946): choline O-acetyltransferase [K00623; EC 2.3.1.6]
  113652229: choline O-acetyltransferase-like [K00623; EC 2.3.1.6]
  ache (113635173): acetylcholinesterase [K01049; EC 3.1.1.7]
  prkcaa (113634425): protein kinase C, alpha, a isoform X2 [K02677; EC 2.7.11.13]
  prkcab (113639499): protein kinase C alpha type isoform X1 [K02677; EC 2.7.11.13]
  chrm1a (113635845): muscarinic acetylcholine receptor M5 [K04129]
  chrm1b (113650928): muscarinic acetylcholine receptor M1 [K04129]
  chrm2b (113635571): muscarinic acetylcholine receptor M2 [K04130]
  chrm2a (113654072): muscarinic acetylcholine receptor M2a [K04130]
  chrm3b (113634086): muscarinic acetylcholine receptor M3 [K04131]
  chrm3a (113650986): muscarinic acetylcholine receptor M1 [K04131]
  chrm4a (113634234): muscarinic acetylcholine receptor M4 [K04132]
  chrm5b (113655591): muscarinic acetylcholine receptor M5b [K04133]
  chrm5a (113660311): muscarinic acetylcholine receptor M5a [K04133]
  adra1ab (113652926): alpha-1A adrenergic receptor [K04135]
  adra1aa (113656287): adrenoceptor alpha 1Aa [K04135]
  adra1ba (113644114): alpha-1A adrenergic receptor isoform X1 [K04136]
  adra1bb (113652943): adrenoceptor alpha 1Bb [K04136]
  adra1d (113650065): alpha-1D adrenergic receptor [K04137]
  adra2a (113657097): alpha-2A adrenergic receptor [K04138]
  adra2b (113645904): alpha-2B adrenergic receptor [K04139]
  113635531: adrenergic receptor alpha-2C [K04140]
  adra2c (113642385): alpha-2C adrenergic receptor [K04140]
  adra2db (113646951): alpha-2Db adrenergic receptor [K04140]
  adra2da (113654831): alpha-2Da adrenergic receptor [K04140]
  adrb1 (113638958): beta-1 adrenergic receptor [K04141]
  adrb2a (113636097): adrenoceptor beta 2, surface a [K04142]
  adrb2b (113647516): adrenoceptor beta 2, surface b [K04142]
  drd1b (113647566): dopamine receptor D1b [K04144]
  drd1a (113654879): D(1) dopamine receptor [K04144]
  parietopsin (113635748): dopamine receptor D2 [K04145]
  113655811: dopamine receptor D2 [K04145]
  drd2a (113660425): dopamine receptor D2a [K04145]
  drd2b (113663345): dopamine receptor D2b [K04145]
  drd3 (113661610): D(3) dopamine receptor isoform X1 [K04146]
  drd4b (113646739): dopamine receptor D4b [K04147]
  drd4a (113653925): dopamine receptor D4a [K04147]
  hrh1 (125139438): histamine H1 receptor [K04149]
  hrh2b (113650362): histamine receptor H2b [K04150]
  hrh2a (113659937): histamine receptor H2a [K04150]
  113643927: histamine receptor H3 [K04151]
  113658404: histamine receptor H3 [K04151]
  hrh3 (113660614): histamine H3 receptor isoform X1 [K04151]
  htr1ab (113638602): 5-hydroxytryptamine (serotonin) receptor 1A b [K04153]
  htr1d (113640504): 5-hydroxytryptamine receptor 1D [K04153]
  htr1fb (113653904): 5-hydroxytryptamine receptor 1F [K04153]
  htr1fa (113654514): 5-hydroxytryptamine receptor 1F [K04153]
  htr1b (113659383): 5-hydroxytryptamine receptor 1B [K04153]
  113661156: 5-hydroxytryptamine receptor 1 [K04153]
  113662364: 5-hydroxytryptamine receptor 1 [K04153]
  htr2aa (113647330): 5-hydroxytryptamine receptor 2A [K04157]
  113647491: 5-hydroxytryptamine receptor 2 [K04157]
  htr2b (113649627): 5-hydroxytryptamine receptor 2B [K04157]
  htr2ab (113651064): 5-hydroxytryptamine receptor 2A [K04157]
  htr2cl1 (113663181): 5-hydroxytryptamine (serotonin) receptor 2C, G protein-coupled-like 1 [K04157]
  htr4 (113636098): 5-hydroxytryptamine receptor 4 isoform X1 [K04160]
  si:dkey-247m21.3 (113638575): 5-hydroxytryptamine receptor 4 isoform X2 [K04160]
  113650066: 5-hydroxytryptamine receptor 4 [K04160]
  htr5aa (113640392): 5-hydroxytryptamine (serotonin) receptor 5A, genome duplicate a [K04161]
  htr5ab (113649171): 5-hydroxytryptamine (serotonin) receptor 5A, genome duplicate b [K04161]
  htr6 (113658223): 5-hydroxytryptamine receptor 6 [K04162]
  htr7c (113653271): 5-hydroxytryptamine receptor 7 [K04163]
  htr7a (113662052): 5-hydroxytryptamine receptor 7 [K04163]
  113662665: 5-hydroxytryptamine receptor 7 [K04163]
  mc3r (113655752): melanocortin receptor 3 [K04201]
  mc4r (113640278): melanocortin receptor 4 [K04202]
  113641243: delta-type opioid receptor [K04213]
  oprd1b (113644273): opioid receptor, delta 1b [K04213]
  oprk1 (113657385): kappa-type opioid receptor [K04214]
  113657388: kappa-type opioid receptor [K04214]
  oprm1 (113642375): mu-type opioid receptor [K04215]
  oprl1 (113641765): nociceptin receptor [K04216]
  113658294: nociceptin receptor [K04216]
  tacr1a (113639850): tachykinin receptor 1a [K04222]
  tacr2 (113661092): substance-K receptor [K04223]
  tacr3l (113641422): tachykinin receptor 3-like [K04224]
  tacr3a (113650036): tachykinin receptor 3a [K04224]
  113653056: tachykinin receptor 3 [K04224]
  113641582: adenosine receptor A1 [K04265]
  adora1b (113655955): adenosine receptor A1b isoform X1 [K04265]
  adora2ab (113638676): adenosine A2a receptor b [K04266]
  113651732: adenosine receptor A2b [K04267]
  adora2b (113663379): adenosine receptor A2b [K04267]
  113659604: adenosine receptor A3 [K04268]
  113643131: P2Y purinoceptor 2 [K04269]
  113661724: P2Y purinoceptor 2 [K04269]
  si:dkey-78k11.9 (113641688): P2Y purinoceptor 1 [K04270]
  p2ry1 (113652790): P2Y purinoceptor 1 [K04270]
  113660019: P2Y purinoceptor 1 [K04270]
  p2ry4 (113636074): P2Y purinoceptor 4 [K04271]
  113660756: P2Y purinoceptor 6 [K04272]
  p2ry12 (113640413): P2Y purinoceptor 12 [K04298]
  113643513: P2Y purinoceptor 14 [K04299]
  113643514: P2Y purinoceptor 14 [K04299]
  prkacab (113636363): cAMP-dependent protein kinase catalytic subunit alpha isoform X1 [K04345; EC 2.7.11.11]
  prkacbb (113650557): cAMP-dependent protein kinase catalytic subunit beta isoform X1 [K04345; EC 2.7.11.11]
  prkacba (113651591): protein kinase, cAMP-dependent, catalytic, beta a isoform X1 [K04345; EC 2.7.11.11]
  prkacaa (113661955): protein kinase, cAMP-dependent, catalytic, alpha, genome duplicate a isoform X1 [K04345; EC 2.7.11.11]
  gng14 (113639681): GGL domain-containing protein [K04347]
  gng12b (113642978): guanine nucleotide-binding protein G(I)/G(S)/G(O) subunit gamma-12 [K04347]
  gng12a (113650131): guanine nucleotide-binding protein G(I)/G(S)/G(O) subunit gamma-12a [K04347]
  gnao1b (113645995): guanine nucleotide-binding protein G(o) subunit alpha [K04534]
  gnao1a (113652714): guanine nucleotide-binding protein G(o) subunit alpha [K04534]
  gnb1b (113642952): guanine nucleotide-binding protein G(I)/G(S)/G(T) subunit beta-1 [K04536]
  gnb1a (113656057): guanine nucleotide-binding protein G(I)/G(S)/G(T) subunit beta-1 [K04536]
  gnb2 (113641501): guanine nucleotide-binding protein G(I)/G(S)/G(T) subunit beta-2 [K04537]
  gnb4a (113650149): guanine nucleotide-binding protein subunit beta-4 [K04538]
  gnb5a (113653964): guanine nucleotide-binding protein subunit beta-5 [K04539]
  gnb5b (113658644): guanine nucleotide-binding protein subunit beta-5 [K04539]
  gng3 (113646945): guanine nucleotide-binding protein G(I)/G(S)/G(O) subunit gamma-3 [K04540]
  si:ch211-286b5.5 (113636421): guanine nucleotide-binding protein G(I)/G(S)/G(O) subunit gamma-5 [K04542]
  gng5 (113649137): guanine nucleotide-binding protein G(I)/G(S)/G(O) subunit gamma-5 [K04542]
  si:dkey-204f11.64 (113659096): guanine nucleotide-binding protein G(I)/G(S)/G(O) subunit gamma-5 [K04542]
  125139451: guanine nucleotide-binding protein G(I)/G(S)/G(O) subunit gamma-5 [K04542]
  gng7 (113647116): guanine nucleotide-binding protein G(I)/G(S)/G(O) subunit gamma-7 [K04543]
  gng8 (113650069): guanine nucleotide-binding protein G(I)/G(S)/G(O) subunit gamma-8 [K04544]
  gng10 (113641686): guanine nucleotide-binding protein G(I)/G(S)/G(O) subunit gamma-10 [K04545]
  gng13a (113640444): guanine nucleotide-binding protein G(I)/G(S)/G(O) subunit gamma-13 [K04547]
  gng13b (113659108): guanine nucleotide-binding protein G(I)/G(S)/G(O) subunit gamma-13 [K04547]
  gngt1 (113661452): guanine nucleotide-binding protein G(T) subunit gamma-T1 [K04548]
  gngt2b (113653622): guanine nucleotide-binding protein G(I)/G(S)/G(O) subunit gamma-T2 [K04549]
  grm1a (113643380): metabotropic glutamate receptor 1 isoform X1 [K04603]
  grm1b (113659571): metabotropic glutamate receptor 1b isoform X1 [K04603]
  113637960: metabotropic glutamate receptor 5 [K04604]
  grm5a (113659177): glutamate receptor, metabotropic 5a [K04604]
  grm2a (113642756): glutamate receptor, metabotropic 2a [K04605]
  grm2b (113648583): glutamate receptor, metabotropic 2b [K04605]
  grm3 (113652627): metabotropic glutamate receptor 3 isoform X1 [K04606]
  grm4 (113642698): metabotropic glutamate receptor 4 isoform X1 [K04607]
  113642703: metabotropic glutamate receptor 4 [K04607]
  grm6a (113645506): glutamate receptor, metabotropic 6a [K04608]
  grm7 (113656445): metabotropic glutamate receptor 7 [K04609]
  grm8a (113645420): glutamate receptor, metabotropic 8a isoform X1 [K04610]
  grm8b (113660057): glutamate receptor, metabotropic 8b isoform X1 [K04610]
  gabbr1b (113634684): gamma-aminobutyric acid type B receptor subunit 1 isoform X1 [K04615]
  gabbr1a (113643616): gamma-aminobutyric acid type B receptor subunit 1 isoform X1 [K04615]
  gabbr2 (113661415): gamma-aminobutyric acid type B receptor subunit 2 isoform X1 [K04615]
  gnaia (113635582): guanine nucleotide-binding protein G(i) subunit alpha [K04630]
  gnai2b (113642849): guanine nucleotide-binding protein G(i) subunit alpha [K04630]
  gnai2a (113647186): guanine nucleotide-binding protein G(i) subunit alpha [K04630]
  gnai1 (113651865): guanine nucleotide-binding protein G(i) subunit alpha [K04630]
  gnai3 (113656182): guanine nucleotide-binding protein G(i) subunit alpha [K04630]
  gnas (113643019): guanine nucleotide-binding protein G(s) subunit alpha [K04632]
  113658500: guanine nucleotide-binding protein G(s) subunit alpha [K04632]
  gnal2 (113648597): guanine nucleotide-binding protein G(olf) subunit alpha [K04633]
  gnal (113659700): guanine nucleotide-binding protein G(olf) subunit alpha [K04633]
  113641433: guanine nucleotide-binding protein G(q) subunit alpha [K04634]
  gna11b (113645165): guanine nucleotide-binding protein subunit alpha-11 [K04635]
  113657743: guanine nucleotide-binding protein subunit alpha-11 [K04635]
  chrna3 (113650751): neuronal acetylcholine receptor subunit alpha-3 [K04805]
  chrna4b (113657848): neuronal acetylcholine receptor subunit alpha-4b isoform X1 [K04806]
  chrna6 (113635443): neuronal acetylcholine receptor subunit alpha-6 [K04808]
  chrna8 (113635477): neuronal acetylcholine receptor subunit alpha-7 [K04809]
  113639216: nicotinic acetylcholine receptor alpha-7 [K04809]
  chrna11 (113641349): cholinergic receptor, nicotinic, alpha 11 isoform X2 [K04809]
  chrna7a (113646761): neuronal acetylcholine receptor subunit alpha-7a isoform X1 [K04809]
  chrnb5a (113635522): neuronal acetylcholine receptor subunit beta-2 [K04813]
  chrnb2 (113644048): neuronal acetylcholine receptor subunit beta-2 [K04813]
  113645959: nicotinic acetylcholine receptor beta-2 [K04813]
  chrnb4 (113650739): neuronal acetylcholine receptor subunit beta-4 [K04815]
  htr3a (113634959): 5-hydroxytryptamine receptor 3A [K04819]
  113639627: 5-hydroxytryptamine receptor 3A-like [K04819]
  113652488: 5-hydroxytryptamine receptor 3A-like [K04819]
  113663864: 5-hydroxytryptamine receptor 3A-like [K04819]
  slc6a1b (113639075): sodium- and chloride-dependent GABA transporter 1b [K05034]
  slc6a1a (113650911): sodium- and chloride-dependent GABA transporter 1a [K05034]
  slc6a1l (113655866): sodium- and chloride-dependent GABA transporter 1 [K05034]
  slc6a2 (113636842): sodium-dependent noradrenaline transporter [K05035]
  slc6a3 (113648304): sodium-dependent dopamine transporter isoform X1 [K05036]
  slc6a4b (113638635): solute carrier family 6 member 4b [K05037]
  slc6a4a (113641971): solute carrier family 6 member 4a [K05037]
  slc6a9 (113634633): sodium- and chloride-dependent glycine transporter 1 isoform X1 [K05038]
  slc6a5 (113646128): sodium- and chloride-dependent glycine transporter 2 [K05038]
  slc6a11b (113639074): sodium- and chloride-dependent GABA transporter 3 [K05044]
  113634916: sodium- and chloride-dependent GABA transporter 3-like isoform X1 [K05045]
  113652309: sodium- and chloride-dependent GABA transporter 3-like [K05045]
  slc6a13 (113639173): sodium- and chloride-dependent GABA transporter 2 [K05046]
  113642685: sodium- and chloride-dependent GABA transporter 2-like [K05046]
  slc6a22.1 (113642803): solute carrier family 6 member 22, tandem duplicate 1 [K05046]
  113643117: sodium- and chloride-dependent GABA transporter 2-like isoform X1 [K05046]
  113643118: sodium- and chloride-dependent GABA transporter 2-like [K05046]
  113645617: sodium- and chloride-dependent GABA transporter 2-like [K05046]
  113655863: sodium- and chloride-dependent GABA transporter 2-like [K05046]
  113635597: gamma-aminobutyric acid receptor subunit alpha [K05175]
  gabra4 (113635600): gamma-aminobutyric acid receptor subunit alpha-4 isoform X1 [K05175]
  gabra6b (113638254): gamma-aminobutyric acid receptor subunit alpha-6 [K05175]
  gabra2a (113644928): gamma-aminobutyric acid receptor subunit alpha-2 [K05175]
  113647557: gamma-aminobutyric acid receptor subunit alpha [K05175]
  gabra6a (113654898): gamma-aminobutyric acid receptor subunit alpha-6a [K05175]
  gabra5 (113663493): gamma-aminobutyric acid receptor subunit alpha-5 isoform X1 [K05175]
  gabrb1 (113644989): gamma-aminobutyric acid receptor subunit beta-1 isoform X2 [K05181]
  113650426: gamma-aminobutyric acid receptor subunit beta [K05181]
  gabrb2a (113654969): gamma-aminobutyric acid receptor subunit beta-2a isoform X1 [K05181]
  gabrb3 (113660518): gamma-aminobutyric acid receptor subunit beta-3 [K05181]
  gabrd (113655926): gamma-aminobutyric acid receptor subunit delta [K05184]
  gabrg2 (113638255): gamma-aminobutyric acid receptor subunit gamma-2 isoform X1 [K05186]
  gabrg1 (113644988): gamma-aminobutyric acid receptor subunit gamma-1 [K05186]
  113663729: gamma-aminobutyric acid receptor subunit gamma [K05186]
  gabrz (113638897): gamma-aminobutyric acid type A receptor subunit zeta isoform X1 [K05189]
  gabrzb (113660982): gamma-aminobutyric acid receptor subunit pi [K05189]
  gabrr2b (113644410): gamma-aminobutyric acid receptor subunit rho-2 isoform X1 [K05190]
  gabrr1 (113646235): gamma-aminobutyric acid receptor subunit rho-1 [K05190]
  113646372: gamma-aminobutyric acid receptor subunit rho [K05190]
  gabrr2a (113651059): gamma-aminobutyric acid receptor subunit rho-2a isoform X1 [K05190]
  113659710: gamma-aminobutyric acid receptor subunit rho [K05190]
  gabrb4 (113647485): gamma-aminobutyric acid receptor subunit beta-4 [K05192]
  glra1 (113636015): glycine receptor subunit alphaZ1 isoform X1 [K05193]
  glra3 (113642543): glycine receptor subunit alpha-3 [K05195]
  glrba (113635449): glycine receptor, beta a isoform X1 [K05196]
  glrbb (125139111): glycine receptor, beta b isoform X1 [K05196]
  gria1a (113635946): glutamate receptor 1a [K05197]
  gria1b (113646962): glutamate receptor 1b isoform X1 [K05197]
  gria2a (113635448): glutamate receptor 2a isoform X1 [K05198]
  gria2b (113648178): glutamate receptor 2b isoform X1 [K05198]
  gria3b (113647797): glutamate receptor 3b isoform X2 [K05199]
  gria4b (113634933): glutamate receptor 4b isoform X1 [K05200]
  gria4a (113637883): glutamate receptor 4a isoform X3 [K05200]
  grik1b (113637837): glutamate receptor ionotropic, kainate 1 [K05201]
  grik1a (113659149): glutamate receptor ionotropic, kainate 1 isoform X4 [K05201]
  grik2 (113644677): glutamate receptor ionotropic, kainate 2 isoform X1 [K05202]
  113645474: glutamate receptor, ionotropic kainate 2 [K05202]
  grik3 (113644467): glutamate receptor ionotropic, kainate 3 isoform X1 [K05203]
  grik4 (113660488): glutamate receptor ionotropic, kainate 4 [K05204]
  grik5 (113643706): glutamate receptor ionotropic, kainate 5 [K05205]
  grin1a (113646465): glutamate receptor ionotropic, NMDA 1a isoform X4 [K05208]
  grin1b (113653374): glutamate receptor ionotropic, NMDA 1b isoform X1 [K05208]
  grin2ab (113640509): glutamate receptor ionotropic, NMDA 2A [K05209]
  grin2aa (113649204): glutamate receptor ionotropic, NMDA 2A isoform X1 [K05209]
  grin2ba (113640112): glutamate receptor ionotropic, NMDA 2B [K05210]
  grin2bb (113649049): glutamate receptor, ionotropic, N-methyl D-aspartate 2B, genome duplicate b isoform X1 [K05210]
  grin2cb (113638904): glutamate receptor ionotropic, NMDA 2C [K05211]
  grin2ca (113639672): glutamate receptor, ionotropic, N-methyl D-aspartate 2Ca [K05211]
  grin2da (113641362): glutamate receptor ionotropic, NMDA 2D [K05212]
  grin2db (113641958): glutamate receptor ionotropic, NMDA 2D [K05212]
  grin3a (113639260): glutamate receptor ionotropic, NMDA 3A [K05213]
  grin3ba (113638011): glutamate receptor ionotropic, NMDA 3B isoform X1 [K05214]
  grin3bb (113657660): glutamate receptor ionotropic, NMDA 3B [K05214]
  p2rx1 (113637249): P2X purinoceptor 1 isoform X1 [K05215]
  p2rx2 (113653388): P2X purinoceptor 2 [K05216]
  p2rx3b (113642368): P2X purinoceptor 3b [K05217]
  p2rx3a (113647689): P2X purinoceptor 3a [K05217]
  p2rx4a (113634521): P2X purinoceptor 4a isoform X1 [K05218]
  p2rx5 (113634169): P2X purinoceptor 5 isoform X1 [K05219]
  p2rx8 (113636705): purinergic receptor P2X, ligand-gated ion channel, 8 [K05219]
  pomcb (113648241): proopiomelanocortin b isoform X1 [K05228]
  pomca (113651227): proopiomelanocortin a [K05228]
  113636814: agouti related protein [K05231]
  tac1 (113658999): protachykinin-1 [K05239]
  tac3a (113658302): tachykinin-3a [K05240]
  tac3b (125141216): tachykinin-3b [K05240]
  slc1a1 (113657424): excitatory amino acid transporter 3 [K05612]
  slc1a2a (113636718): excitatory amino acid transporter 2a [K05613]
  slc1a2b (113660026): excitatory amino acid transporter 2b isoform X1 [K05613]
  slc1a9 (113663927): solute carrier family 1 member 9 isoform X1 [K05613]
  slc1a3a (113637420): solute carrier family 1 member 3a [K05614]
  slc1a3b (113638312): solute carrier family 1 member 3b [K05614]
  slc1a6 (113657733): excitatory amino acid transporter 4 isoform X1 [K05617]
  113657933: excitatory amino acid transporter 1-like isoform X1 [K05617]
  slc1a7b (113638522): solute carrier family 1 member 7b [K05618]
  slc1a7a (113649161): solute carrier family 1 member 7a isoform X1 [K05618]
  slc1a8a (113657793): excitatory amino acid transporter 5 [K05618]
  drd5a (113659222): D(1) dopamine receptor [K05840]
  113662051: dopamine receptor D5 [K05840]
  plcb3 (113640335): 1-phosphatidylinositol 4,5-bisphosphate phosphodiesterase beta-3 isoform X1 [K05858; EC 3.1.4.11]
  113644350: 1-phosphatidylinositol 4,5-bisphosphate phosphodiesterase beta-4 isoform X1 [K05858; EC 3.1.4.11]
  plcb1l (113644351): 1-phosphatidylinositol 4,5-bisphosphate phosphodiesterase beta-1 isoform X1 [K05858; EC 3.1.4.11]
  plcb2 (113659355): 1-phosphatidylinositol 4,5-bisphosphate phosphodiesterase beta-2 [K05858; EC 3.1.4.11]
  plcb4a (113659633): 1-phosphatidylinositol 4,5-bisphosphate phosphodiesterase beta-4 isoform X1 [K05858; EC 3.1.4.11]
  113659779: 1-phosphatidylinositol 4,5-bisphosphate phosphodiesterase beta-1 isoform X1 [K05858; EC 3.1.4.11]
  gnb3a (113642712): guanine nucleotide-binding protein G(I)/G(S)/G(T) subunit beta-3 [K07825]
  gnb3b (113653842): guanine nucleotide-binding protein G(I)/G(S)/G(T) subunit beta-3 [K07825]
  gng2 (113645056): guanine nucleotide-binding protein G(I)/G(S)/G(O) subunit gamma-2 [K07826]
  adcy1b (113662326): adenylate cyclase type 1b [K08041; EC 4.6.1.1]
  adcy1a (113663988): adenylate cyclase type 1 isoform X1 [K08041; EC 4.6.1.1]
  adcy2b (113634724): adenylate cyclase type 2b isoform X1 [K08042; EC 4.6.1.1]
  adcy2a (113662752): adenylate cyclase type 2 isoform X1 [K08042; EC 4.6.1.1]
  adcy3a (113644807): adenylate cyclase type 3 isoform X1 [K08043; EC 4.6.1.1]
  113651668: adenylate cyclase type 3-like isoform X1 [K08043; EC 4.6.1.1]
  113635544: adenylate cyclase type 4-like [K08044; EC 4.6.1.1]
  adcy5 (113654393): adenylate cyclase type 5 isoform X1 [K08045; EC 4.6.1.1]
  adcy6b (113658129): adenylate cyclase type 6 isoform X1 [K08046; EC 4.6.1.1]
  adcy7 (113648472): adenylate cyclase type 7 isoform X1 [K08047; EC 4.6.1.1]
  adcy8 (113637307): adenylate cyclase type 8 isoform X1 [K08048; EC 4.6.1.1]
  si:dkey-206f10.1 (113648313): adenylate cyclase type 8 [K08048; EC 4.6.1.1]
  adcy9a (113657013): adenylate cyclase type 9 [K08049; EC 4.6.1.1]
  slc18a2 (113640568): synaptic vesicular amine transporter [K08155]
  113645259: chromaffin granule amine transporter [K08155]
  113648056: P2Y purinoceptor 11 [K08387]
  113648061: P2Y purinoceptor 11 [K08387]
  113648091: P2Y purinoceptor 11 [K08387]
  113648092: P2Y purinoceptor 11 [K08387]
  113648098: P2Y purinoceptor 11 [K08387]
  113648100: P2Y purinoceptor 11 [K08387]
  113648105: P2Y purinoceptor 11 [K08387]
  113648106: P2Y purinoceptor 11 [K08387]
  113648108: P2Y purinoceptor 11 [K08387]
  113648116: P2Y purinoceptor 11 [K08387]
  113648120: P2Y purinoceptor 11 [K08387]
  113640391: P2Y purinoceptor 13 [K08388]
  113640414: P2Y purinoceptor 13 [K08388]
  slc17a6b (113636758): vesicular glutamate transporter 2.1 [K12302]
  slc17a7a (113641140): solute carrier family 17 member 7a [K12302]
  slc17a7b (113647384): vesicular glutamate transporter 1 isoform X2 [K12302]
  slc17a8 (113652506): vesicular glutamate transporter 3 isoform X1 [K12302]
  slc17a6a (113660015): vesicular glutamate transporter 2.2 [K12302]
  slc17a9b (113641945): solute carrier family 17 member 9b isoform X1 [K12303]
  slc17a9a (113655921): solute carrier family 17 member 9 isoform X1 [K12303]
  slc5a7a (113663622): high-affinity choline transporter 1 [K14387]
  slc18a3a (113639933): probable vesicular acetylcholine transporter-A [K14636]
  113652157: probable vesicular acetylcholine transporter-B [K14636]
  slc32a1 (113642743): vesicular inhibitory amino acid transporter [K15015]
  113658498: vesicular inhibitory amino acid transporter-like [K15015]
  pdyn (113655029): proenkephalin-B [K15840]
  penka (113650108): proenkephalin a [K18832]
  penkb (113657531): proenkephalin b [K18832]
  prkcba (113640400): classical protein kinase C beta type [K19662; EC 2.7.11.13]
  prkcbb (113659158): classical protein kinase C beta type [K19662; EC 2.7.11.13]
  prkcg (113643727): classical protein kinase C gamma type [K19663; EC 2.7.11.13]
  pnoca (113649322): prepronociceptin [K25696]
  pnocb (113653673): prepronociceptin b [K25696]
  ogfrl1 (113636273): opioid growth factor receptor-like protein 1 [K27951]
  ogfr (113651821): opioid growth factor receptor isoform X1 [K27951]
  113661875: opioid growth factor receptor [K27951]
  113661876: opioid growth factor receptor [K27951]
